Alpha-ribazole biosynthesis in Mesorhizobium metallidurans STM 2683

Class: Nucleoside biosynthesis. Proteins placed by automatic annotation (unreviewed entries).

Sub-pathway: alpha-ribazole from 5,6-dimethylbenzimidazole
Step 1 of 2: nicotinate-nucleotide--dimethylbenzimidazole phosphoribosyltransferase (EC 2.4.2.21). Genes: cobT (MESS2_440055, M5ESF0), cobT (MESS2_620007, M5EUR4)
  5,6-dimethylbenzimidazole + nicotinate beta-D-ribonucleotide = alpha-ribazole 5'-phosphate + nicotinate + H(+) [RHEA:11196]
